CDP-diacylglycerol biosynthesis in Aquabacter spiritensis

Class: Phospholipid metabolism. Proteins placed by automatic annotation (unreviewed entries).

Sub-pathway: CDP-diacylglycerol from sn-glycerol 3-phosphate
Step 3 of 3: phosphatidate cytidylyltransferase (EC 2.7.7.41). Genes: EDC64_11167 (A0A4R3LW73)
  a 1,2-diacyl-sn-glycero-3-phosphate + CTP + H(+) = a CDP-1,2-diacyl-sn-glycerol + diphosphate [RHEA:16229]
